# TRIM27
Organism: Homo sapiens
Evidence: text mining, prediction, high-throughput screens or automatic expansion of pathway diagrams; not curated as such by hand
Identifier: P14373
Protein name: Zinc finger protein RFP

Text-mined or predicted regulation:
1. Transcription factors without a cited paper, each regulates transcription of TRIM27: CEBPA, E2F1, EGR1, ETS1, FOS, HNF4A, SPI1, STAT1 [PAZAR, DoRothEA confidence D]; E2F4 [ARACNe-GTEx, PAZAR, DoRothEA confidence D]; TFAP2A [RegNetwork, TRED, DoRothEA confidence D]